NAD(+) biosynthesis in Erythrocercus mccallii

Class: Cofactor biosynthesis. Proteins placed by automatic annotation (unreviewed entries).

Sub-pathway: nicotinamide D-ribonucleotide from 5-phospho-alpha-D-ribose 1-diphosphate and nicotinamide
Step 1 of 1: nicotinamide phosphoribosyltransferase (EC 2.4.2.12). Genes: Nampt (ERYMCC_R01855, A0A7K5P787)
  beta-nicotinamide D-ribonucleotide + diphosphate = 5-phospho-alpha-D-ribose 1-diphosphate + nicotinamide + H(+) [RHEA:16149]

Sub-pathway: nicotinate D-ribonucleotide from nicotinate
Step 1 of 1: nicotinate phosphoribosyltransferase (EC 6.3.4.21). Genes: Naprt (ERYMCC_R13385, A0A7K5P9N8)
  5-phospho-alpha-D-ribose 1-diphosphate + nicotinate + ATP + H2O = nicotinate beta-D-ribonucleotide + ADP + phosphate + diphosphate [RHEA:36163]

Sub-pathway: deamido-NAD(+) from nicotinate D-ribonucleotide
Step 1 of 1: nicotinate-nucleotide adenylyltransferase (EC 2.7.7.18); nicotinamide-nucleotide adenylyltransferase (EC 2.7.7.1). Genes: Nmnat3 (ERYMCC_R13632, A0A7K5PCR2), Nmnat1_0 (ERYMCC_R09848, A0A7K5PZW6)
  nicotinate beta-D-ribonucleotide + ATP + H(+) = deamido-NAD(+) + diphosphate [RHEA:22860]
  beta-nicotinamide D-ribonucleotide + ATP + H(+) = diphosphate + NAD(+) [RHEA:21360]

Not placed at a step:
Other members. Genes: Nadsyn1 (ERYMCC_R04162, A0A7K5PHC1), Qprt (ERYMCC_R01436, A0A7K5PZC1)
